diphthamide biosynthesis II (eukaryotes) in Scytosiphon promiscuus
Subsystem of fwgem Scytosiphon promiscuus MALE, a genome-scale metabolic model of Scytosiphon promiscuus. It holds 4 reactions and 11 genes.

1. RXN-11371
   S-adenosyl-L-methionine + an L-histidine-[translation elongation factor 2] => a 2-[(3S)-3-amino-3-carboxypropyl]-L-histidine-[translation elongation factor 2] + S-methyl-5'-thioadenosine + H+  (cytosol)
   Genes: (S_promiscuus_M_contig4_12654_1) or (S_promiscuus_M_contig2_4787_1) or (S_promiscuus_M_contig55_15597_1) or (S_promiscuus_M_contig11_1700_1)

2. RXN-15775
   4 S-adenosyl-L-methionine + a 2-[(3S)-3-amino-3-carboxypropyl]-L-histidine-[translation elongation factor 2] => 3 H+ + a diphthine methyl ester-[translation elongation factor 2] + 4 S-adenosyl-L-homocysteine  (cytosol)
   Genes: S_promiscuus_M_contig19_4678_1 and S_promiscuus_M_contig46_13804_1

3. RXN-15776
   a diphthine methyl ester-[translation elongation factor 2] + H2O => a diphthine-[translation elongation factor 2] + methanol + H+  (cytosol)
   Genes: (S_promiscuus_M_contig4_12671_1) or (S_promiscuus_M_contig9_19095_1) or (S_promiscuus_M_contig5_14890_1) or (S_promiscuus_M_contig13_2357_1)

4. diphthamide synthase (DIPHTINE--AMMONIA-LIGASE-RXN)
   a diphthine-[translation elongation factor 2] + ammonium + ATP => H+ + a diphthamide-[translation elongation factor 2] + AMP + diphosphate  (cytosol)
   Genes: S_promiscuus_M_contig41_12975_1